Organism: Musa acuminata
Source: MapMan bin assignment (PLAZA 5.0)

Class zeta (4):
Ma08_g29610, Ma08_g29590, Ma06_g30540, Ma10_g16360

Class theta (2):
Ma05_g16950, Ma05_g16940

Class tau (32):
Ma09_g26480, Ma09_g26600, Ma01_g16820, Ma09_g26570, Ma05_g29880, Ma10_g01890, Ma01_g16800, Ma09_g26550, Ma09_g26520, Ma09_g26530, Ma02_g08350, Ma09_g26540, Ma05_g10090, Ma04_g23580, Ma11_g23510, Ma05_g10100, Ma02_g05000, Ma09_g26590, Ma08_g05720, Ma01_g16790, Ma05_g07440, Ma09_g26580, Ma05_g11740, Ma09_g26610, Ma09_g26560,
Ma10_g09500, Ma04_g21640, Ma05_g10110, Ma01_g16830, Ma03_g26170, Ma01_g16810, Ma09_g26490

Class phi (12):
Ma01_g08410, Ma02_g04250, Ma02_g13070, Ma03_g28000, Ma04_g04960, Ma04_g11710, Ma04_g22040, Ma04_g22050, Ma04_g36090, Ma05_g18980, Ma07_g04060, Ma11_g18850

Class lambda (4):
Ma06_g34840, Ma08_g21800, Ma09_g04170, Ma10_g01250

Class TCHQD (2):
Ma06_g27640, Ma09_g08220

MapMan bin: Redox homeostasis > glutathione-based redox regulation > glutathione S-transferase activities
Identifier: 10.3.3
Parent bin: Redox homeostasis > glutathione-based redox regulation
Child terms with annotated genes: Redox homeostasis > glutathione-based redox regulation > glutathione S-transferase activities > class zeta glutathione S-transferase (4); Redox homeostasis > glutathione-based redox regulation > glutathione S-transferase activities > class theta glutathione S-transferase (2); Redox homeostasis > glutathione-based redox regulation > glutathione S-transferase activities > class tau glutathione S-transferase (32); Redox homeostasis > glutathione-based redox regulation > glutathione S-transferase activities > class phi glutathione S-transferase (12); Redox homeostasis > glutathione-based redox regulation > glutathione S-transferase activities > class lambda glutathione S-transferase (4); Redox homeostasis > glutathione-based redox regulation > glutathione S-transferase activities > class TCHQD glutathione S-transferase (2)
